GMP biosynthesis in Neogobius melanostomus

Class: Purine metabolism. Proteins placed by automatic annotation (unreviewed entries).

Sub-pathway: GMP from XMP (L-Gln route)
Step 1 of 1: GMP synthase (glutamine-hydrolyzing) (EC 6.3.5.2). Genes: ENSNMLG00000002310.1 (A0A8C6SHS4)
  XMP + L-glutamine + ATP + H2O = GMP + L-glutamate + AMP + diphosphate + 2 H(+) [RHEA:11680]
